Drug metabolism - other enzymes in Nasonia vitripennis
Subsystem of Path2Models BMID000000141011, a genome-scale metabolic model of Nasonia vitripennis. It holds 12 reactions and 22 genes.
The model assigns no subsystems; reactions are grouped by the KEGG pathway of their KEGG reaction, so a group may be only a fragment of its pathway. Arrows are two-way because the pipeline did not curate directions.

1. inosine triphosphate pyrophosphatase, EC 3.6.1.19
   H2O + 6-Thioinosine-5'-triphosphate <-> H(+) + diphosphate(3-) + 6-Thioinosine 5'-monophosphate  (intracellular)
   Genes: LOC100114157
   KEGG R08243

2. 6-thioinosine 5'-monophosphate:NAD+ oxidoreductase, EC 1.1.1.205
   H2O + NAD(+) + 6-Thioinosine 5'-monophosphate <-> H(+) + NADH(2-) + 6-Thioxanthine 5'-monophosphate  (intracellular)
   Genes: ras
   KEGG R08240

3. 6-thioxanthine 5'-monophosphate:L-glutamine amido-ligase (AMP-forming), EC 6.3.5.2
   H2O + ATP + L-glutamine zwitterion + 6-Thioxanthine 5'-monophosphate <-> 2 H(+) + diphosphate(3-) + AMP + L-glutamate + 6-Thioguanosine monophosphate  (intracellular)
   Genes: bur
   KEGG R08244

4. 5-fluorouridine monophosphate:diphosphate phospho-alpha-D-ribosyl-transferase, EC 2.4.2.10, 2.4.2.9
   5-phosphoribosyl diphosphate + 5-FU <-> diphosphate(3-) + 5-Fluorouridine monophosphate  (intracellular)
   Genes: r-l
   KEGG R08231

5. ATP:5-fluorouridine 5'-phosphotransferase, EC 2.7.1.48
   ATP + 5-fluorouridine <-> ADP + 5-Fluorouridine monophosphate  (intracellular)
   Genes: Uck or l(2)k01209
   KEGG R08232

6. 6-mercaptopurin:oxygen oxidoreductase, EC 1.17.3.2
   2 hydrogen peroxide + 6-Thiourate <-> purine-6-thiol + 2 H2O + 2 dioxygen  (intracellular)
   Genes: LOC100122636 or LOC100123244 or LOC100123252
   KEGG R08235

7. 5-fluorouridine:phosphate alpha-D-ribosyltransferase, EC 2.4.2.3
   5-fluorouridine + phosphate <-> alpha-D-ribose 1-phosphate(2-) + 5-FU  (intracellular)
   Genes: LOC100123316 or LOC100123323
   KEGG R08229

8. 5,6-dihydro-5-fluorouracil:NADP+ 5-oxidoreductase, EC 1.3.1.1, 1.3.1.2
   H(+) + NADPH + 5-FU <-> NADP(+) + 5,6-Dihydro-5-fluorouracil  (intracellular)
   Genes: su(r)
   KEGG R08226

9. 5,6-dihydro-5-fluorouracil amidohydrolase, EC 3.5.2.2
   H2O + 5,6-Dihydro-5-fluorouracil <-> H(+) + 2-Fluoro-3-ureidopropionic acid  (intracellular)
   Genes: CRMP
   KEGG R08227

10. alpha-fluoro-beta-ureidopropionic acid amidohydrolase, EC 3.5.1.6
   2 H(+) + H2O + 2-Fluoro-3-ureidopropionic acid <-> alpha-Fluoro-beta-alanine + CO(2) + NH4(+)  (intracellular)
   Genes: LOC100113520 or LOC100114526
   KEGG R08228

11. R08259, EC 2.4.1.17
   H(+) + UDP + SN-38G <-> SN-38 + UDP-alpha-D-glucuronate(3-)  (intracellular)
   Genes: LOC100119652 or LOC100120053 or LOC100121977 or LOC100123458
   KEGG R08259

12. SN38 glucuronide glucuronosohydrolase, EC 3.2.1.31
   H2O + SN-38G <-> D-glucopyranuronate + SN-38  (intracellular)
   Genes: LOC100123886 or LOC100123889 or LOC100123893
   KEGG R08260

Genes: bur, LOC100114157, LOC100122636, LOC100123244, LOC100123252, LOC100123316, LOC100123323, su(r), CRMP, LOC100113520, LOC100114526, r-l, Uck, l(2)k01209, ras, LOC100119652, LOC100120053, LOC100121977, LOC100123458, LOC100123886, LOC100123889, LOC100123893